Spermidine biosynthesis in Cloacibacillus porcorum

Class: Amine and polyamine biosynthesis. Proteins placed by automatic annotation (unreviewed entries).

Sub-pathway: spermidine from putrescine
Step 1 of 1: spermidine synthase (EC 2.5.1.16). Genes: speE (BED41_04775, A0A1B2I3A6)
  S-adenosyl 3-(methylsulfanyl)propylamine + putrescine = S-methyl-5'-thioadenosine + spermidine + H(+) [RHEA:12721]
